Tryptophan metabolism in Brachyspira aalborgi PC3714II
Subsystem of AGORA2 Brachyspira aalborgi PC3714II, a genome-scale metabolic model of Brachyspira aalborgi PC3714II, version 2.01. It holds 9 reactions and 9 genes.

- 2 Acetyl-CoA <=> Acetoacetyl-CoA + CoA in the cytosol. Acetyl Coenzyme A C-Acetyltransferase (EC 2.3.1.9), encoded by Brachyspira_aalborgi_PC3714II__.RAST.CDS.97 or Brachyspira_aalborgi_PC3714II__.RAST.CDS.97. Rhea 21039; KEGG R00238; MetaNetX MNXR95194.
- chorismate + L-glutamine => anthranilate + L-glutamate + H+ + Pyruvate in the cytosol. anthranilate synthase (EC 4.1.3.27), encoded by Brachyspira_aalborgi_PC3714II__.RAST.CDS.1008 and Brachyspira_aalborgi_PC3714II__.RAST.CDS.1009. MetaNetX MNXR32743.
- anthranilate + 5-Phospho-alpha-D-ribose 1-diphosphate => Diphosphate + N-(5-Phospho-D-ribosyl)anthranilate in the cytosol. anthranilate phosphoribosyltransferase (EC 2.4.2.18), encoded by Brachyspira_aalborgi_PC3714II__.RAST.CDS.1007. MetaNetX MNXR68365.
- N-(5-Phospho-D-ribosyl)anthranilate <=> 1-(2-Carboxyphenylamino)-1-deoxy-D-ribulose 5-phosphate in the cytosol. phosphoribosylanthranilate isomerase (EC 5.3.1.24), encoded by Brachyspira_aalborgi_PC3714II__.RAST.CDS.1005. MetaNetX MNXR4422.
- 1-(2-Carboxyphenylamino)-1-deoxy-D-ribulose 5-phosphate + H+ => C-(3-Indolyl)-glycerol 3-phosphate + CO2 + H2O in the cytosol. indole-3-glycerol-phosphate synthase (EC 4.1.1.48), encoded by Brachyspira_aalborgi_PC3714II__.RAST.CDS.1006. MetaNetX MNXR3091.
- C-(3-Indolyl)-glycerol 3-phosphate + L-serine => Glyceraldehyde 3-phosphate + H2O + L-tryptophan in the cytosol. tryptophan synthase (indoleglycerol phosphate) (EC 4.2.1.20), encoded by Brachyspira_aalborgi_PC3714II__.RAST.CDS.1003 and (Brachyspira_aalborgi_PC3714II__.RAST.CDS.2371 or Brachyspira_aalborgi_PC3714II__.RAST.CDS.1004). MetaNetX MNXR7565.
- C-(3-Indolyl)-glycerol 3-phosphate <=> Glyceraldehyde 3-phosphate + Indole in the cytosol. (1S,2R)-1-C-(indol-3-yl)glycerol 3-phosphate (EC 4.2.1.20), encoded by (Brachyspira_aalborgi_PC3714II__.RAST.CDS.1004 or Brachyspira_aalborgi_PC3714II__.RAST.CDS.2371) and Brachyspira_aalborgi_PC3714II__.RAST.CDS.1003. MetaNetX MNXR9546.
- Indole + L-serine => H2O + L-tryptophan in the cytosol. tryptophan synthase (indole) (EC 4.2.1.122, 4.2.1.20), encoded by (Brachyspira_aalborgi_PC3714II__.RAST.CDS.2371 or Brachyspira_aalborgi_PC3714II__.RAST.CDS.1004) and Brachyspira_aalborgi_PC3714II__.RAST.CDS.1003.
- chorismate + Ammonium => anthranilate + H2O + H+ + Pyruvate in the cytosol. anthranilate synthase 2 (EC 4.1.3.27), encoded by Brachyspira_aalborgi_PC3714II__.RAST.CDS.1008 and Brachyspira_aalborgi_PC3714II__.RAST.CDS.1009. MetaNetX MNXR81688.

Genes: Brachyspira_aalborgi_PC3714II__.RAST.CDS.97, Brachyspira_aalborgi_PC3714II__.RAST.CDS.1007, Brachyspira_aalborgi_PC3714II__.RAST.CDS.1008, Brachyspira_aalborgi_PC3714II__.RAST.CDS.1009, Brachyspira_aalborgi_PC3714II__.RAST.CDS.1006, Brachyspira_aalborgi_PC3714II__.RAST.CDS.1005, Brachyspira_aalborgi_PC3714II__.RAST.CDS.1003, Brachyspira_aalborgi_PC3714II__.RAST.CDS.2371, Brachyspira_aalborgi_PC3714II__.RAST.CDS.1004